Glyoxylate and dicarboxylate metabolism - Streptomyces tsukubensis
KEGG pathway stsu00630
Organism: Streptomyces tsukubensis (Prokaryotes > Bacteria > Actinomycetota > Streptomyces)
Genes are placed on KEGG's reference pathway by orthology. The organism may not use every step.
Only part of this genome's gene assignments is listed here.
Class: Metabolism > Carbohydrate metabolism

Glyoxylate cycle (module M00012, partly present)
1) Acetyl-CoA + Oxaloacetate <=> Citrate. Citrate + CoA <=> Acetyl-CoA + H2O + Oxaloacetate (R00351, EC 2.3.3.1, 2.3.3.5). Catalysed by citrate synthase: B7R87_09885, B7R87_13275; 2-methylcitrate synthase: B7R87_30500.
2) Citrate <=> cis-Aconitate. Citrate <=> cis-Aconitate + H2O (R01325, EC 4.2.1.3). Catalysed by aconitate hydratase A / 2-methylisocitrate dehydratase: B7R87_27370.
3) cis-Aconitate <=> Isocitrate. Isocitrate <=> cis-Aconitate + H2O (R01900, EC 4.2.1.3). Catalysed by aconitate hydratase A / 2-methylisocitrate dehydratase: B7R87_27370.
4) Isocitrate => Glyoxylate. Reaction R00479.
5) Acetyl-CoA + Glyoxylate => (S)-Malate. Reaction R00472 or R00473 then R10612.
6) (S)-Malate <=> Oxaloacetate. (S)-Malate + NAD+ <=> Oxaloacetate + NADH + H+ (R00342, EC 1.1.1.37). Catalysed by malate dehydrogenase: B7R87_20945.

Further reactions
* Acetyl-CoA => Acetoacetyl-CoA. 2 Acetyl-CoA <=> CoA + Acetoacetyl-CoA (R00238, EC 2.3.1.9). Catalysed by acetyl-CoA C-acetyltransferase: B7R87_06685, B7R87_08355, B7R87_11640, B7R87_23700, B7R87_29285, B7R87_32670.
* (2S)-Ethylmalonyl-CoA <=> (2R)-Ethylmalonyl-CoA (R09979, EC 5.1.99.1). Catalysed by methylmalonyl-CoA/ethylmalonyl-CoA epimerase: B7R87_23695.
* (S)-Methylmalonyl-CoA => (R)-Methylmalonyl-CoA. (R)-Methylmalonyl-CoA <=> (S)-Methylmalonyl-CoA (R02765, EC 5.1.99.1). Catalysed by methylmalonyl-CoA/ethylmalonyl-CoA epimerase: B7R87_23695.
* Hydrogen peroxide => Oxygen. 2 Hydrogen peroxide <=> Oxygen + 2 H2O (R00009, EC 1.11.1.6). Catalysed by catalase: B7R87_22245, B7R87_22895.
* Glyoxylate + L-Glutamate => 2-Oxoglutarate + Glycine. Glycine + 2-Oxoglutarate <=> Glyoxylate + L-Glutamate (R00372, EC 2.6.1.44, 2.6.1.-). Catalysed by alanine-glyoxylate transaminase / serine-glyoxylate transaminase / serine-pyruvate transaminase: B7R87_32640; 2-aminoadipate transaminase: B7R87_01915.
* Glyoxylate => Glycine. L-Alanine + Glyoxylate <=> Pyruvate + Glycine (R00369, EC 2.6.1.44, 2.6.1.-). Catalysed by alanine-glyoxylate transaminase / serine-glyoxylate transaminase / serine-pyruvate transaminase: B7R87_32640; 2-aminoadipate transaminase: B7R87_01915.
* L-Serine + Glyoxylate <=> Hydroxypyruvate + Glycine (R00588, EC 2.6.1.45). Catalysed by alanine-glyoxylate transaminase / serine-glyoxylate transaminase / serine-pyruvate transaminase: B7R87_32640.
* Glycine => Ammonia. Glycine + Tetrahydrofolate + NAD+ <=> 5,10-Methylenetetrahydrofolate + Ammonia + CO2 + NADH + H+ (R01221, EC 1.4.1.27). Catalysed by dihydrolipoyl dehydrogenase: B7R87_07505; glycine cleavage system T protein (aminomethyltransferase): B7R87_24390.
* L-Glutamate => L-threo-3-Methylaspartate. L-threo-3-Methylaspartate <=> L-Glutamate (R00262, EC 5.4.99.1). Catalysed by methylaspartate mutase epsilon subunit: B7R87_02795.
* 2-Oxoglutarate + Glyoxylate => 2-Hydroxy-3-oxoadipate. 2-Hydroxy-3-oxoadipate + CO2 <=> 2-Oxoglutarate + Glyoxylate (R00474, EC 2.2.1.5). Catalysed by multifunctional 2-oxoglutarate metabolism enzyme: B7R87_23205.
* L-Glutamate => L-Glutamine. ATP + L-Glutamate + Ammonia <=> ADP + Orthophosphate + L-Glutamine (R00253, EC 6.3.1.2). Catalysed by glutamine synthetase: B7R87_04800, B7R87_07590, B7R87_07630, B7R87_07810, B7R87_19360.
* Hydroxypyruvate <=> 2-Hydroxy-3-oxopropanoate (R01394, EC 5.3.1.22). Catalysed by hydroxypyruvate isomerase: B7R87_28185.
* D-Glycerate => 2-Phospho-D-glycerate. D-Glycerate + ATP <=> 2-Phospho-D-glycerate + ADP (R08572, EC 2.7.1.165). Catalysed by glycerate 2-kinase: B7R87_07325.
